UMP biosynthesis via de novo pathway in Allobosea lathyri

Class: Pyrimidine metabolism. Proteins placed by automatic annotation (unreviewed entries).

Sub-pathway: (S)-dihydroorotate from bicarbonate
Step 1 of 3: carbamoyl-phosphate synthase (glutamine-hydrolyzing) (EC 6.3.5.5); glutaminase (EC 3.5.1.2). Genes: carA (SAMN04488115_10321, A0A1H5WYF6)
  hydrogencarbonate + L-glutamine + 2 ATP + H2O = carbamoyl phosphate + L-glutamate + 2 ADP + phosphate + 2 H(+) [RHEA:18633]
  L-glutamine + H2O = L-glutamate + NH4(+) [RHEA:15889]
Step 1 of 3: carbamoyl-phosphate synthase (glutamine-hydrolyzing) (EC 6.3.5.5); carbamoyl-phosphate synthase (ammonia) (EC 6.3.4.16). Genes: carB (SAMN04488115_1033, A0A1H5WXW7)
  hydrogencarbonate + L-glutamine + 2 ATP + H2O = carbamoyl phosphate + L-glutamate + 2 ADP + phosphate + 2 H(+) [RHEA:18633]
  hydrogencarbonate + NH4(+) + 2 ATP = carbamoyl phosphate + 2 ADP + phosphate + 2 H(+) [RHEA:18029]
Step 2 of 3: aspartate carbamoyltransferase (EC 2.1.3.2). Genes: pyrB (SAMN04488115_11370, A0A1H6CYQ4)
  carbamoyl phosphate + L-aspartate = N-carbamoyl-L-aspartate + phosphate + H(+) [RHEA:20013]

Sub-pathway: orotate from (S)-dihydroorotate (quinone route)
Step 1 of 1: dihydroorotate dehydrogenase (quinone) (EC 1.3.5.2). Genes: pyrD (SAMN04488115_101312, A0A1H5SKE3)
  (S)-dihydroorotate + a quinone = orotate + a quinol [RHEA:30187]

Sub-pathway: UMP from orotate
Step 1 of 2: orotate phosphoribosyltransferase (EC 2.4.2.10). Genes: pyrE (SAMN04488115_11038, A0A1H6CEV4)
  orotidine 5'-phosphate + diphosphate = orotate + 5-phospho-alpha-D-ribose 1-diphosphate [RHEA:10380]
Step 2 of 2: orotidine-5'-phosphate decarboxylase (EC 4.1.1.23). Genes: pyrF (SAMN04488115_101277, A0A1H5SHX8)
  orotidine 5'-phosphate + H(+) = UMP + CO2 [RHEA:11596]

Not placed at a step:
Other members. Genes: SAMN04488115_10447 (A0A1H5YRG9)
